L-glutamate biosynthesis via GLT pathway in Dichomitus squalens

Class: Amino-acid biosynthesis. Proteins placed by automatic annotation (unreviewed entries).

Sub-pathway: L-glutamate from 2-oxoglutarate and L-glutamine (NAD(+) route)
Step 1 of 1: glutamate synthase (NADH) (EC 1.4.1.14). Genes: BD310DRAFT_864514 (A0A4Q9QD85)
  2 L-glutamate + NAD(+) = L-glutamine + 2-oxoglutarate + NADH + H(+) [RHEA:13753]
